A KEGG organism pathway
Organism: Polaribacter reichenbachii (Prokaryotes > Bacteria > Bacteroidota > Polaribacter)
The steps and any description are KEGG's general ones. This genome's genes are matched to them by orthology.
Only part of this genome's gene assignments is listed here.

[Genes]
  BW723_16685: DNA ligase (NAD(+)) LigA [K01972; EC 6.5.1.2]
  BW723_13065: replicative DNA helicase [K02314; EC 5.6.2.3]
  BW723_02510: DNA primase [K02316; EC 2.7.7.101]
  BW723_06970: DNA polymerase I [K02335; EC 2.7.7.7]
  BW723_08350: DNA polymerase III subunit alpha [K02337; EC 2.7.7.7]
  BW723_16575: DNA polymerase III subunit alpha [K02337; EC 2.7.7.7]
  BW723_17060: DNA polymerase III subunit beta [K02338; EC 2.7.7.7]
  BW723_15060: DNA polymerase III subunit delta [K02340; EC 2.7.7.7]
  BW723_04530: DNA polymerase III subunit delta' [K02341; EC 2.7.7.7]
  BW723_08270: DNA polymerase III subunit epsilon [K02342; EC 2.7.7.7]
  BW723_09930: DNA polymerase III subunit epsilon [K02342; EC 2.7.7.7]
  BW723_13185: DNA polymerase III subunit epsilon [K02342; EC 2.7.7.7]
  BW723_15905: transposase [K02342; EC 2.7.7.7]
  BW723_16910: 3'-5' exonuclease [K02342; EC 2.7.7.7]
  BW723_12345: DNA polymerase III subunit gamma/tau [K02343; EC 2.7.7.7]
  BW723_05675: ribonuclease H [K03469; EC 3.1.26.4]
  BW723_09355: ribonuclease HII [K03470; EC 3.1.26.4]

This pathway is DNA replication - Polaribacter reichenbachii.
KEGG pathway prn03030
Class: Genetic Information Processing > Replication and repair
